A KEGG organism pathway
Organism: Nakamurella antarctica (Prokaryotes > Bacteria > Actinomycetota > Nakamurella)
Genes are placed on KEGG's reference pathway by orthology. The organism may not use every step.
Only part of this genome's gene assignments is listed here.

Reaction sequence 1:
Step 1: Propanoyl-CoA => (S)-Methylmalonyl-CoA. ATP + Propanoyl-CoA + HCO3- <=> ADP + Orthophosphate + (S)-Methylmalonyl-CoA (R01859, EC 6.4.1.3). Catalysed by acetyl-CoA/propionyl-CoA/long-chain acyl-CoA carboxylase, biotin carboxylase, biotin carboxyl carrier protein: EH165_10840; acetyl-CoA/propionyl-CoA carboxylase carboxyl transferase subunit: EH165_08610; propionyl-CoA/long-chain acyl-CoA carboxylase carboxyl transferase subunit: EH165_10825.
Step 2: (S)-Methylmalonyl-CoA <=> (R)-Methylmalonyl-CoA. (R)-Methylmalonyl-CoA <=> (S)-Methylmalonyl-CoA (R02765, EC 5.1.99.1). Catalysed by methylmalonyl-CoA/ethylmalonyl-CoA epimerase: mce (EH165_06450).
Step 3: (R)-Methylmalonyl-CoA <=> Succinyl-CoA (R00833, EC 5.4.99.2). Catalysed by methylmalonyl-CoA mutase: EH165_10880, EH165_10885.

Further reactions:
- Propanoyl-CoA <=> Propenoyl-CoA. Propanoyl-CoA + Oxygen <=> Propenoyl-CoA + Hydrogen peroxide (R12356, EC 1.3.3.6). Catalysed by acyl-CoA oxidase: EH165_01345.
- (Z)-But-2-ene-1,2,3-tricarboxylate <=> (2S,3R)-3-Hydroxybutane-1,2,3-tricarboxylate. (2S,3R)-3-Hydroxybutane-1,2,3-tricarboxylate <=> (Z)-But-2-ene-1,2,3-tricarboxylate + H2O (R04425, EC 4.2.1.99). Catalysed by aconitate hydratase A / 2-methylisocitrate dehydratase: acnA (EH165_07730).
- Propanoyl-CoA <=> Propionyladenylate. Propionyladenylate + CoA <=> AMP + Propanoyl-CoA (R00926, EC 6.2.1.1). Catalysed by acetyl-CoA synthetase: EH165_02100.
- Propionyladenylate <=> Propanoate. ATP + Propanoate <=> Diphosphate + Propionyladenylate (R01354, EC 6.2.1.1). Catalysed by acetyl-CoA synthetase: EH165_02100.
- Propanoyl phosphate <=> Propanoyl-CoA. Propanoyl-CoA + Orthophosphate <=> Propanoyl phosphate + CoA (R00921, EC 2.3.1.8). Catalysed by phosphate acetyltransferase: EH165_01890.
- Thiamin diphosphate + 2-Oxobutanoate => 2-(alpha-Hydroxypropyl)thiamine diphosphate. 2-Oxobutanoate + Thiamin diphosphate <=> 2-(alpha-Hydroxypropyl)thiamine diphosphate + CO2 (R10996, EC 1.2.4.4). Catalysed by 2-oxoisovalerate dehydrogenase E1 component subunit alpha: pdhA (EH165_14365); 2-oxoisovalerate dehydrogenase E1 component subunit beta: EH165_14360.
- 2-(alpha-Hydroxypropyl)thiamine diphosphate + Enzyme N6-(lipoyl)lysine <=> Enzyme N6-(S-propyldihydrolipoyl)lysine + Thiamin diphosphate (R10997, EC 1.2.4.4). Catalysed by 2-oxoisovalerate dehydrogenase E1 component subunit alpha: pdhA; 2-oxoisovalerate dehydrogenase E1 component subunit beta: EH165_14360.
- Enzyme N6-(S-propyldihydrolipoyl)lysine => Enzyme N6-(dihydrolipoyl)lysine + Propanoyl-CoA. Propanoyl-CoA + Enzyme N6-(dihydrolipoyl)lysine <=> CoA + Enzyme N6-(S-propyldihydrolipoyl)lysine (R10998, EC 2.3.1.168). Catalysed by 2-oxoisovalerate dehydrogenase E2 component (dihydrolipoyl transacylase): EH165_14355.
- Enzyme N6-(dihydrolipoyl)lysine => Enzyme N6-(lipoyl)lysine. Enzyme N6-(dihydrolipoyl)lysine + NAD+ <=> Enzyme N6-(lipoyl)lysine + NADH + H+ (R07618, EC 1.8.1.4). Catalysed by dihydrolipoyl dehydrogenase: lpdA (EH165_09120).
- Propanoate <=> Propanoyl phosphate. ATP + Propanoate <=> ADP + Propanoyl phosphate (R01353, EC 2.7.2.1). Catalysed by acetate kinase: EH165_01895.
- beta-Alanine <=> 3-Oxopropanoate. beta-Alanine + 2-Oxoglutarate <=> 3-Oxopropanoate + L-Glutamate (R00908, EC 2.6.1.19). Catalysed by 4-aminobutyrate aminotransferase / (S)-3-amino-2-methylpropionate transaminase / 5-aminovalerate transaminase: gabT (EH165_10995).
- Acetyl-CoA => Malonyl-CoA. ATP + Acetyl-CoA + HCO3- <=> ADP + Orthophosphate + Malonyl-CoA (R00742, EC 6.4.1.2). Catalysed by acetyl-CoA carboxylase, biotin carboxylase subunit: EH165_10515; acetyl-CoA carboxylase biotin carboxyl carrier protein: EH165_04295; acetyl-CoA/propionyl-CoA/long-chain acyl-CoA carboxylase, biotin carboxylase, biotin carboxyl carrier protein: EH165_10840; acetyl-CoA/propionyl-CoA carboxylase carboxyl transferase subunit: EH165_08610.
- Succinate <=> Succinyl-CoA. ATP + Succinate + CoA <=> ADP + Orthophosphate + Succinyl-CoA (R00405, EC 6.2.1.5). Catalysed by succinyl-CoA synthetase alpha subunit: sucD (EH165_11205); succinyl-CoA synthetase beta subunit: EH165_11210.

This pathway is Propanoate metabolism - Nakamurella antarctica.
KEGG pathway nak00640
Class: Metabolism > Carbohydrate metabolism

Modules complete in this genome:
- Propanoyl-CoA metabolism, propanoyl-CoA => succinyl-CoA (M00741)
